Fructose and mannose metabolism in Prevotellaceae bacterium Marseille P2826
Subsystem of AGORA2 Prevotellaceae bacterium Marseille P2826, a genome-scale metabolic model of Prevotellaceae bacterium Marseille P2826, version 2.01. It holds 7 reactions and 7 genes.
Reactions are grouped by the subsystem they have in other AGORA2 strains.

1. D-Fructose 1-Phosphate D-Glyceraldehyde-3-Phosphate-Lyase, EC 4.1.2.13
   D-Fructose 1-phosphate ⇌ Dihydroxyacetone phosphate + D-Glyceraldehyde  (cytoplasm)
   Genes: BQ2633_RS00910
   Rhea 30854; KEGG R02568; MetaNetX MNXR99460

2. Hexokinase (D-Fructose:ATP), EC 2.7.1.1, 2.7.1.4
   ATP + D-Fructose → ADP + D-Fructose 6-phosphate + H+  (cytoplasm)
   Genes: BQ2633_RS02285
   KEGG R00867; MetaNetX MNXR100614

3. Mannose-6-Phosphate Isomerase, EC 5.3.1.8
   D-Mannose 6-phosphate ⇌ D-Fructose 6-phosphate  (cytoplasm)
   Genes: BQ2633_RS03675
   KEGG R01819; MetaNetX MNXR101382

4. mannose-1-phosphate guanylyltransferase, EC 2.7.7.13
   GTP + H+ + D-Mannose 1-phosphate → GDP-alpha-D-mannose(2-) + Diphosphate  (cytoplasm)
   Genes: BQ2633_RS10860
   Rhea 15232; KEGG R00885; MetaNetX MNXR101375

5. Mannose-1-Phosphate Guanylyltransferase (GDP), EC 2.7.7.22
   GDP + H+ + D-Mannose 1-phosphate → GDP-alpha-D-mannose(2-) + phosphate  (cytoplasm)
   Genes: BQ2633_RS05150 or BQ2633_RS10860
   Rhea 12908; KEGG R00883; MetaNetX MNXR101376

6. Alpha-galactosidase (EC 3.2.1.22)
   H2O + mannotriose (beta-1,4) ⇌ D-Galactose + Melibiose  (cytoplasm)
   Genes: BQ2633_RS08250
   MetaNetX MNXR79744

7. Phosphomannomutase, EC 5.4.2.8
   D-Mannose 1-phosphate ⇌ D-Mannose 6-phosphate  (cytoplasm)
   Genes: BQ2633_RS05050
   Rhea 11143; KEGG R01818; MetaNetX MNXR101729